Methylerythritol phosphate pathway

Organism: Lupinus angustifolius
Source: Plant Reactome R-LAN-1119464; GO: isopentenyl diphosphate biosynthetic process, methylerythritol phosphate pathway (GO:0019288)

Inferred computationally, by protein orthology, from the curated rice pathway; names of forms and residue numbers follow that pathway's proteins.

Parent pathway: Cofactor biosyntheses

Steps, following the curated links (steps without a link are placed after those that make their inputs):

(1) 1-deoxy-D-xylulose-5-phosphate synthase
GA3P + PYR -> 1-deoxy-D-xylulose 5-phosphate + CO2
Compartment: plastid stroma
Enzyme or catalyst: 1-deoxy-D-xylulose-5-phosphate synthase, 1-deoxy-D-xylulose-5-phosphate synthase activity (EC 2.2.1.7)
Where:
  GA3P = D-glyceraldehyde 3-phosphate(2-)
  PYR = pyruvate
  1-deoxy-D-xylulose-5-phosphate synthase = any of Homologues of transketolase (LOC_OS05G33840.1), LOC109343717
  Homologues of transketolase (LOC_OS05G33840.1) = any of LOC109353068, LOC109329980

(2) 2-C-methyl-D-erythritol-4-phosphate+NADP+->1-deoxy-D-xylulose 5-phosphate+NADPH
1-deoxy-D-xylulose 5-phosphate + NADPH -> 2-C-methyl-D-erythritol-4-phosphate + NADP+
Compartment: plastid stroma
Enzyme or catalyst: Homologues of 1-deoxy-D-xylulose 5-phosphate reductoisomerase (LOC_OS01G01710.1), 1-deoxy-D-xylulose-5-phosphate reductoisomerase activity (EC 1.1.1.267)
Where:
  2-C-methyl-D-erythritol-4-phosphate = 2-C-methyl-D-erythritol 4-(dihydrogen phosphate)
  Homologues of 1-deoxy-D-xylulose 5-phosphate reductoisomerase (LOC_OS01G01710.1) = any of TanjilG_25308, LOC109362650, LOC109362493, LOC109357425
Follows, from another pathway: 1-deoxy-D-xylulose-5-phosphate synthase (in Pyridoxal 5'-phosphate biosynthesis)
Followed by: step 3

(3) 2-C-methyl-D-erythritol 4-phosphate cytidylyltransferase
2-C-methyl-D-erythritol-4-phosphate + CTP -> 4-(cytidine 5'-diphospho)-2-C-methyl-D-erythritol + PPi
Compartment: plastid stroma
Enzyme or catalyst: LOC109362150, 2-C-methyl-D-erythritol 4-phosphate cytidylyltransferase activity (EC 2.7.7.60)
Where:
  4-(cytidine 5'-diphospho)-2-C-methyl-D-erythritol = 4-CDP-2-C-methyl-D-erythritol
Followed by: step 4

(4) 4-(cytidine 5'-diphospho)-2-C-methyl-D-erythritol kinase
4-(cytidine 5'-diphospho)-2-C-methyl-D-erythritol + ATP -> 2-phospho-4-(cytidine 5'-diphospho)-2-C-methyl-D-erythritol + ADP
Compartment: plastid stroma
Enzyme or catalyst: Homologues of GHMP kinases ATP-binding protein (LOC_OS01G58790.1), 4-(cytidine 5'-diphospho)-2-C-methyl-D-erythritol kinase activity (EC 2.7.1.148)
Where:
  2-phospho-4-(cytidine 5'-diphospho)-2-C-methyl-D-erythritol = 4-CDP-2-C-methyl-D-erythritol 2-phosphate
  Homologues of GHMP kinases ATP-binding protein (LOC_OS01G58790.1) = any of LOC109328894, LOC109346032
Followed by: step 5

(5) 2-C-methyl-D-erythritol 2,4-cyclodiphosphate synthase
2-phospho-4-(cytidine 5'-diphospho)-2-C-methyl-D-erythritol -> 2-C-methyl-D-erythritol-2,4-cyclodiphosphate + cytidine 5'-monophosphate
Compartment: plastid stroma
Enzyme or catalyst: Homologues of eukaryotic aspartyl protease domain containing protein (LOC_OS07G40260.1), 2-C-methyl-D-erythritol 2,4-cyclodiphosphate synthase activity (EC 4.6.1.12)
Where:
  2-C-methyl-D-erythritol-2,4-cyclodiphosphate = 2-C-methyl-D-erythritol 2,4-cyclic diphosphate
  Homologues of eukaryotic aspartyl protease domain containing protein (LOC_OS07G40260.1) = any of LOC109350150, LOC109348791, LOC109350144
Followed by: step 6

(6) 1-hydroxy-2-methyl-2-(E)-butenyl 4-diphosphate+H2O+a protein disulfide->2-C-methyl-D-erythritol-2,4-cyclodiphosphate+a protein dithiol
2-C-methyl-D-erythritol-2,4-cyclodiphosphate + a protein dithiol -> 1-hydroxy-2-methyl-2-(E)-butenyl 4-diphosphate + a protein disulfide + H2O
Compartment: plastid stroma
Enzyme or catalyst: Homologues of hydroxymethylbutenyl 4-diphosphate synthase (LOC_OS02G39160.1), oxidoreductase activity, acting on CH or CH2 groups, disulfide as acceptor (EC 1.17.4)
Where:
  a protein dithiol = protein dithiol
  1-hydroxy-2-methyl-2-(E)-butenyl 4-diphosphate = (2E)-4-hydroxy-3-methylbut-2-en-1-yl diphosphate
  a protein disulfide = protein disulfide
  Homologues of hydroxymethylbutenyl 4-diphosphate synthase (LOC_OS02G39160.1) = any of LOC109351646, LOC109358675, LOC109351023

(7) 1-hydroxy-2-methyl-2-(E)-butenyl 4-diphosphate+NAD(P)H+H+->delta3-isopentenyl-PP+NAD(P)++H2O
1-hydroxy-2-methyl-2-(E)-butenyl 4-diphosphate + NAD(P)H + H+ -> IPPP + H2O + NAD(P)+
Compartment: plastid stroma
Enzyme or catalyst: Homologues of 4-hydroxy-3-methylbut-2-enyl diphosphate reductase (LOC_OS03G52170.1), 4-hydroxy-3-methylbut-2-enyl diphosphate reductase activity (EC 1.17.7.4)
Where:
  NAD(P)H = any of NADH, NADPH
  IPPP = isopentenyl diphosphate(3-)
  NAD(P)+ = any of NAD+, NADP+
  Homologues of 4-hydroxy-3-methylbut-2-enyl diphosphate reductase (LOC_OS03G52170.1) = any of LOC109351515, LOC109325339
Followed by: step 8
Leads on, in another pathway, to: isopentenyl-diphosphate delta-isomerase (in Mevalonate pathway)

(8) Isopentenyl-diphosphate delta-isomerase
IPPP -> DMAPP
Compartment: plastid stroma
Where:
  DMAPP = prenyl diphosphate
Follows, from another pathway: diphosphomevalonate decarboxylase (in Mevalonate pathway)

(9) 1-hydroxy-2-methyl-2-(E)-butenyl 4-diphosphate+NAD(P)H+H+->dimethylallyl-PP+NAD(P)++H2O
1-hydroxy-2-methyl-2-(E)-butenyl 4-diphosphate + NAD(P)H + H+ -> DMAPP + NAD(P)+ + H2O
Compartment: plastid stroma
Enzyme or catalyst: Homologues of 4-hydroxy-3-methylbut-2-enyl diphosphate reductase (LOC_OS03G52170.1), 4-hydroxy-3-methylbut-2-enyl diphosphate reductase activity (EC 1.17.7.4)

Members (18): LOC109325339, LOC109328894, LOC109329980, LOC109343717, LOC109346032, LOC109348791, LOC109350144, LOC109350150, LOC109351023, LOC109351515, LOC109351646, LOC109353068, LOC109357425, LOC109358675, LOC109362150, LOC109362493, LOC109362650, TanjilG_25308